Organism: Clostridium drakei. Proteins placed by automatic annotation (unreviewed entries).

Sub-pathway: 2-amino-4-hydroxy-6-hydroxymethyl-7,8-dihydropteridine diphosphate from 7,8-dihydroneopterin triphosphate
Step 4 of 4: 2-amino-4-hydroxy-6-hydroxymethyldihydropteridine diphosphokinase (EC 2.7.6.3); dihydroneopterin aldolase (EC 4.1.2.25). Genes: B9W14_01240 (A0A2U8DKR8)
  6-hydroxymethyl-7,8-dihydropterin + ATP = (7,8-dihydropterin-6-yl)methyl diphosphate + AMP + H(+) [RHEA:11412]
  7,8-dihydroneopterin = 6-hydroxymethyl-7,8-dihydropterin + glycolaldehyde [RHEA:10540]

Sub-pathway: 7,8-dihydrofolate from 2-amino-4-hydroxy-6-hydroxymethyl-7,8-dihydropteridine diphosphate and 4-aminobenzoate
Step 1 of 2: dihydropteroate synthase (EC 2.5.1.15). Genes: B9W14_19135 (A0A2U8DUS1)
  (7,8-dihydropterin-6-yl)methyl diphosphate + 4-aminobenzoate = 7,8-dihydropteroate + diphosphate [RHEA:19949]

Pathway: tetrahydrofolate biosynthesis (cofactor biosynthesis) in Clostridium drakei.
